Organism: Paracoccus limosus. Proteins placed by automatic annotation (unreviewed entries).

Sub-pathway: S-adenosyl-L-methionine from L-methionine
Step 1 of 1: methionine adenosyltransferase (EC 2.5.1.6). Genes: metK (GL279_01195, A0A844H4D7)
  L-methionine + ATP + H2O = S-adenosyl-L-methionine + phosphate + diphosphate [RHEA:21080]

Pathway: S-adenosyl-L-methionine biosynthesis (amino-acid biosynthesis) in Paracoccus limosus.
